EMBL GEMs Spirochaeta lutea JC230: Starch and sucrose metabolism
Organism: Spirochaeta lutea JC230
3 reactions and 5 genes.
The model file names no subsystems; reactions are grouped by the subsystem or pathway that their identifiers have in BiGG, VMH, KEGG or MetaCyc, so a group may be only a fragment of its pathway.

reaction | equation | compartment | EC | gene rule | PMID
BGLA: Beta-glucosidase | H2O + Cellobiose -> 2 D-Glucose | cytosol | 3.2.1.74 | WP_037547888.1 or WP_052078899.1 | -
MALT: Alpha glucosidase | H2O + Maltose -> 2 D-Glucose | cytosol | 3.2.1.20 | WP_037548062.1 or WP_081942118.1 | -
MPL: Maltose phosphorylase | Maltose + Phosphate -> D-Glucose + Beta D Glucose 1 phosphate | cytosol | 2.4.1.8 | WP_052078395.1 | -

Genes: WP_037547888.1, WP_052078899.1, WP_037548062.1, WP_081942118.1, WP_052078395.1